Exopolysaccharide biosynthesis - Kocuria rhizophila
KEGG pathway krh00543
Organism: Kocuria rhizophila (Prokaryotes > Bacteria > Actinomycetota > Kocuria)
The steps and any description are KEGG's general ones. This genome's genes are matched to them by orthology.
Class: Metabolism > Glycan biosynthesis and metabolism

Genes
* KRH_20450: putative glycosyltransferase [K03208]
* KRH_20540: hypothetical protein [K03818; EC 2.3.1.-]
* cysE (KRH_14650): serine acetyltransferase [K00640; EC 2.3.1.30]
